Beta-carotene biosynthesis in Monilinia fructicola

Class: Carotenoid biosynthesis. Proteins placed by automatic annotation (unreviewed entries).

Member: lycopene beta-cyclase (EC 5.5.1.19); 15-cis-phytoene synthase (EC 2.5.1.32). Genes: EYC84_006267 (A0A5M9KB14)
  gamma-carotene = all-trans-beta-carotene [RHEA:32239]
  all-trans-lycopene = gamma-carotene [RHEA:32219]
  2 (2E,6E,10E)-geranylgeranyl diphosphate = 15-cis-phytoene + 2 diphosphate [RHEA:34475]
